# External stimuli response > toxic compounds > arsenic > vacuolar sequestration > glutathione S-conjugate transporter

Organism: Zostera marina
Source: MapMan bin assignment (PLAZA 5.0)

Genes assigned to this bin (3):
- Zosma837g00010
- Zosma256g00010
- Zosma03g34800

Identifier: 26.7.2.4.1
Parent bin: External stimuli response > toxic compounds > arsenic > vacuolar sequestration
